One subsystem of EMBL GEMs Alkalilimnicola ehrlichii MLHE 1, a genome-scale metabolic model of Alkalilimnicola ehrlichii MLHE 1: 23 reactions and 36 genes.
The model file names no subsystems; reactions are grouped by the subsystem or pathway that their identifiers have in BiGG, VMH, KEGG or MetaCyc, so a group may be only a fragment of its pathway.

1. Cytochrome oxidase bd (ubiquinol-8: 2 protons) (periplasm)
   2 H+ [cytosol] + 0.5 O2 [cytosol] + Ubiquinol-8 [cytosol] -> H2O [cytosol] + Ubiquinone-8 [cytosol] + 2 H+ [periplasm]
   Genes: WP_011629780.1 and WP_011629781.1

2. Glucose dehydrogenase (ubiquinone-8 as acceptor) (periplasm)
   Ubiquinone-8 [cytosol] + D-Glucose [periplasm] + H2O [periplasm] -> Ubiquinol-8 [cytosol] + D-Gluconate [periplasm] + H+ [periplasm]
   Genes: WP_011628167.1

3. Hydrogenase (ubiquinone-8: 2 protons)
   2 H+ [cytosol] + H2 [cytosol] + Ubiquinone-8 [cytosol] -> Ubiquinol-8 [cytosol] + 2 H+ [extracellular space]
   Genes: WP_011629763.1 and WP_011629764.1 and WP_041718025.1

4. Hydrogenase (ubiquinone-8: 2 protons) (periplasm)
   2 H+ [cytosol] + H2 [cytosol] + Ubiquinone-8 [cytosol] -> Ubiquinol-8 [cytosol] + 2 H+ [periplasm]
   Genes: WP_011629763.1 and WP_011629764.1 and WP_041718025.1

5. L-Lactate dehydrogenase (ubiquinone), EC 1.1.2.3
   L-Lactate + Ubiquinone-8 -> Pyruvate + Ubiquinol-8  (cytosol)
   Genes: WP_011630016.1 and WP_011630017.1 and WP_011630018.1

6. NADH dehydrogenase (ubiquinone-8 )
   H+ + Nicotinamide adenine dinucleotide - reduced + Ubiquinone-8 -> Nicotinamide adenine dinucleotide + Ubiquinol-8  (cytosol)
   Genes: WP_011629238.1

7. NADPH Quinone Reductase (Ubiquinone-8)
   H+ + Nicotinamide adenine dinucleotide phosphate - reduced + Ubiquinone-8 -> Nicotinamide adenine dinucleotide phosphate + Ubiquinol-8  (cytosol)
   Genes: WP_011630205.1

8. NAD transhydrogenase, EC 1.6.1.3
   Nicotinamide adenine dinucleotide + Nicotinamide adenine dinucleotide phosphate - reduced -> Nicotinamide adenine dinucleotide - reduced + Nicotinamide adenine dinucleotide phosphate  (cytosol)
   Genes: WP_011628663.1 or (WP_011630502.1 and WP_011630503.1 and WP_011630504.1)

9. Nitrate reductase (Ubiquinol-8)
   2 H+ [cytosol] + Nitrate [cytosol] + Ubiquinol-8 [cytosol] -> H2O [cytosol] + Nitrite [cytosol] + Ubiquinone-8 [cytosol] + 2 H+ [extracellular space]
   Genes: WP_011628748.1 and WP_011628749.1 and WP_011628750.1 and WP_011628751.1

10. Nitrite Reductase (NADH), EC 1.7.1.4
   5 H+ + 3 Nicotinamide adenine dinucleotide - reduced + Nitrite -> 2 H2O + 3 Nicotinamide adenine dinucleotide + Ammonium  (cytosol)
   Genes: WP_011629393.1 or (WP_011629440.1 and WP_011629441.1)

11. Nitrate reductase (Ubiquinol-8) (periplasm)
   2 H+ [cytosol] + Nitrate [cytosol] + Ubiquinol-8 [cytosol] -> H2O [cytosol] + Nitrite [cytosol] + Ubiquinone-8 [cytosol] + 2 H+ [periplasm]
   Genes: WP_011628748.1 and WP_011628749.1 and WP_011628750.1 and WP_011628751.1

12. Thioredoxin reductase (NADPH), EC 1.8.1.9
   H+ + Nicotinamide adenine dinucleotide phosphate - reduced + Oxidized thioredoxin -> Nicotinamide adenine dinucleotide phosphate + Reduced thioredoxin  (cytosol)
   Genes: WP_011627999.1 or (WP_011627999.1 and WP_011628119.1)

13. CYO1b
   0.5 O2 + 2 Ferrocytochrome c C42H53FeN8O6S2 -> H2O + 2 Ferricytochrome c  (cytosol)
   Genes: (WP_011628044.1 and WP_011628045.1 and WP_011628046.1 and WP_011628047.1) or (WP_011629617.1 and WP_011629618.1 and WP_011629619.1 and WP_011629620.1)

14. CYO1 KT
   2 H+ [cytosol] + Ubiquinol-8 [cytosol] + 2 Ferricytochrome c [cytosol] -> Ubiquinone-8 [cytosol] + 2 H+ [periplasm] + 2 Ferrocytochrome c C42H53FeN8O6S2 [cytosol]
   Genes: WP_011629946.1 and WP_011629947.1 and WP_041718596.1

15. Dimethyl sulfoxide reductase (Demethylmenaquinol 8)
   2-Demethylmenaquinol 8 [cytosol] + Dimethyl sulfoxide [extracellular space] -> 2-Demethylmenaquinone 8 [cytosol] + Dimethyl sulfide [extracellular space] + H2O [extracellular space]

16. Hydrogenase (Demethylmenaquinone-8: 2 protons), EC 1.18.99.1
   2-Demethylmenaquinone 8 [cytosol] + 2 H+ [cytosol] + H2 [cytosol] -> 2-Demethylmenaquinol 8 [cytosol] + 2 H+ [extracellular space]
   Genes: WP_011629763.1 and WP_011629764.1 and WP_041718025.1

17. Hydrogenase (Demethylmenaquinone-8: 2 protons) (periplasm), EC 1.18.99.1
   2-Demethylmenaquinone 8 [cytosol] + 2 H+ [cytosol] + H2 [cytosol] -> 2-Demethylmenaquinol 8 [cytosol] + 2 H+ [periplasm]
   Genes: WP_011629763.1 and WP_011629764.1 and WP_041718025.1

18. Hydrogenase (menaquinone8: 2 protons) (periplasm)
   2 H+ [cytosol] + H2 [cytosol] + Menaquinone 8 [cytosol] -> Menaquinol 8 [cytosol] + 2 H+ [periplasm]
   Genes: WP_011629763.1 and WP_011629764.1 and WP_041718025.1

19. Nitrate reductase (Menaquinol-8)
   2 H+ [cytosol] + Menaquinol 8 [cytosol] + Nitrate [cytosol] -> H2O [cytosol] + Menaquinone 8 [cytosol] + Nitrite [cytosol] + 2 H+ [extracellular space]
   Genes: WP_011628748.1 and WP_011628749.1 and WP_011628750.1 and WP_011628751.1

20. L-Lactate dehydrogenase (menaquinone), EC 1.1.2.3
   L-Lactate + Menaquinone 8 -> Menaquinol 8 + Pyruvate  (cytosol)
   Genes: WP_011630016.1 and WP_011630017.1 and WP_011630018.1

21. Nitrate reductase (Menaquinol-8) (periplasm)
   2 H+ [cytosol] + Menaquinol 8 [cytosol] + Nitrate [cytosol] -> H2O [cytosol] + Menaquinone 8 [cytosol] + Nitrite [cytosol] + 2 H+ [periplasm]
   Genes: WP_011628748.1 and WP_011628749.1 and WP_011628750.1 and WP_011628751.1

22. NADH dehydrogenase (menaquinone-8 & 0 protons)
   H+ + Menaquinone 8 + Nicotinamide adenine dinucleotide - reduced -> Menaquinol 8 + Nicotinamide adenine dinucleotide  (cytosol)
   Genes: WP_011629021.1

23. NADPH Quinone Reductase (Menaquinone-8)
   H+ + Menaquinone 8 + Nicotinamide adenine dinucleotide phosphate - reduced -> Menaquinol 8 + Nicotinamide adenine dinucleotide phosphate  (cytosol)
   Genes: WP_011629021.1

Genes: WP_011628044.1, WP_011628045.1, WP_011628046.1, WP_011628047.1, WP_011629617.1, WP_011629618.1, WP_011629619.1, WP_011629620.1, WP_011629946.1, WP_011629947.1, WP_041718596.1, WP_011629780.1, WP_011629781.1, WP_011628167.1, WP_011629763.1, WP_011629764.1, WP_041718025.1, WP_011630016.1, WP_011630017.1, WP_011630018.1, WP_011629021.1, WP_011629238.1, WP_011630205.1, WP_011628663.1, WP_011630502.1, WP_011630503.1, WP_011630504.1, WP_011628748.1, WP_011628749.1, WP_011628750.1, WP_011628751.1, WP_011629393.1, WP_011629440.1, WP_011629441.1, WP_011627999.1, WP_011628119.1

Subsystem: Oxidative Phosphorylation